# RNA biosynthesis > RNA polymerase II-dependent transcription > upstream transcription pausing > regulatory protein (BDR)

Organism: Chenopodium quinoa
Source: MapMan bin assignment (PLAZA 5.0)

Genes assigned to this bin (2):
- AUR62024841
- AUR62032378

Identifier: 15.3.7.1
Parent bin: RNA biosynthesis > RNA polymerase II-dependent transcription > upstream transcription pausing
